Cysteine and methionine metabolism in Listeria ivanovii (strain ATCC BAA-678 / PAM 55)
Subsystem of Path2Models BMID000000140283, a genome-scale metabolic model of Listeria ivanovii (strain ATCC BAA-678 / PAM 55). It holds 32 reactions and 23 genes.
The model assigns no subsystems; reactions are grouped by the KEGG pathway of their KEGG reaction, so a group may be only a fragment of its pathway. Arrows are two-way because the pipeline did not curate directions.

1. ATP:L-aspartate 4-phosphotransferase, EC 2.7.2.4
   ATP + L-aspartate(1-) <-> 4-phosphonato-L-aspartic acid(2-) + ADP  (intracellular)
   Genes: LIV_1172 or LIV_1395

2. L-Aspartate-4-semialdehyde:NADP+ oxidoreductase (phosphorylating), EC 1.2.1.11
   H(+) + 4-phosphonato-L-aspartic acid(2-) + NADPH <-> L-aspartate 4-semialdehyde + NADP(+) + phosphate  (intracellular)
   Genes: LIV_1396

3. L-Homoserine:NAD+ oxidoreductase, EC 1.1.1.3
   H(+) + NADH(2-) + L-aspartate 4-semialdehyde <-> L-homoserine zwitterion + NAD(+)  (intracellular)
   Genes: LIV_2457

4. L-homoserine:NADP+ oxidoreductase, EC 1.1.1.3
   H(+) + L-aspartate 4-semialdehyde + NADPH <-> L-homoserine zwitterion + NADP(+)  (intracellular)
   Genes: LIV_2457

5. Acetyl-CoA:L-homoserine O-acetyltransferase, EC 2.3.1.31
   CoA + O-acetyl-L-homoserine zwitterion <-> acetyl-CoA(4-) + L-homoserine zwitterion  (intracellular)
   Genes: LIV_0524

6. acetyl-CoA:L-serine O-acetyltransferase, EC 2.3.1.30
   CoA + O-acetyl-L-serine zwitterion <-> acetyl-CoA(4-) + L-serine  (intracellular)
   Genes: LIV_0215

7. L-Serine hydro-lyase, EC 4.3.1.17
   2-aminoacrylic acid + H2O <-> L-serine  (intracellular)
   Genes: LIV_1788 or LIV_1789

8. 3-Mercaptolactate:NAD+ oxidoreductase, EC 1.1.1.27
   H(+) + NADH(2-) + 3-mercaptopyruvate <-> NAD(+) + 3-Mercaptolactate  (intracellular)
   Genes: LIV_0180 or LIV_1490 or LIV_1642

9. Methylthioadenosine methylthioribohydrolase, EC 3.2.2.16, 3.2.2.9
   adenine + 5-S-methyl-5-thio-alpha-D-ribofuranose <-> 5'-S-methyl-5'-thioadenosine + H2O  (intracellular)
   Genes: LIV_1450

10. L-cystathionine L-homocysteine-lyase (deaminating; pyruvate-forming), EC 4.4.1.8
   H2O + L-cystathionine dizwitterion <-> homocysteine zwitterion + NH4(+) + pyruvate  (intracellular)
   Genes: LIV_1654 or LIV_2281

11. 5-Methyltetrahydropteroyltri-L-glutamate:L-homocysteine S-methyltransferase, EC 2.1.1.14
   homocysteine zwitterion + 5-methyltetrahydropteroyltri-L-glutamate(4-) <-> tetrahydropteroyltri-L-glutamate(4-) + L-methionine zwitterion  (intracellular)
   Genes: LIV_1656 or LIV_1653

12. R07396, EC 2.6.1.2, 2.6.1.42, 2.6.1.5, 2.6.1.57, 2.6.1.6, 2.6.1.73
   4-methylthio-2-oxobutanoate + L-glutamate <-> 2-oxoglutarate + L-methionine zwitterion  (intracellular)
   Genes: LIV_0263

13. L-cysteate:2-oxoglutarate aminotransferase, EC 2.6.1.1
   2-oxoglutarate + L-cysteate(1-) <-> 3-sulfonatopyruvate(2-) + L-glutamate  (intracellular)
   Genes: LIV_1877

14. 3-sulfino-L-alanine:2-oxoglutarate aminotransferase, EC 2.6.1.-, 2.6.1.1
   2-oxoglutarate + 3-sulfino-L-alanine <-> 3-sulfinyl-pyruvate + L-glutamate  (intracellular)
   Genes: LIV_1877

15. L-Cysteine:2-oxoglutarate aminotransferase, EC 2.6.1.1, 2.6.1.3
   2-oxoglutarate + L-cysteine zwitterion <-> 3-mercaptopyruvate + L-glutamate  (intracellular)
   Genes: LIV_1877

16. L-cysteine:2-oxoglutarate aminotransferase, EC 2.6.1.1
   2-oxoglutarate + L-cysteine zwitterion <-> 3-mercaptopyruvate + glutamate(1-)  (intracellular)
   Genes: LIV_1877

17. ATP:L-methionine S-adenosyltransferase, EC 2.5.1.6
   H2O + ATP + L-methionine zwitterion <-> diphosphate(3-) + S-adenosyl-L-methionine + phosphate  (intracellular)
   Genes: LIV_1640

18. S-Adenosyl-L-methionine:L-homocysteine S-methyltransferase, EC 2.1.1.-, 2.1.1.10
   H(+) + S-adenosyl-L-homocysteine + L-methionine zwitterion <-> homocysteine zwitterion + S-adenosyl-L-methionine  (intracellular)
   Genes: LIV_1653 or LIV_1656

19. S-(5-deoxy-D-ribos-5-yl)-L-homocysteine homocysteine-lyase [(4S)-4,5-dihydroxypentan-2,3-dione-forming], EC 4.4.1.21
   homocysteine zwitterion + (S)-4,5-dihydroxypentane-2,3-dione <-> S-(5-deoxy-D-ribos-5-yl)-L-homocysteine zwitterion  (intracellular)
   Genes: LIV_1241

20. S-Adenosyl-L-homocysteine homocysteinylribohydrolase, EC 3.2.2.9
   adenine + S-(5-deoxy-D-ribos-5-yl)-L-homocysteine zwitterion <-> S-adenosyl-L-homocysteine + H2O  (intracellular)
   Genes: LIV_1450

21. O4-succinyl-L-homoserine:hydrogen sulfide S-(3-amino-3-carboxypropyl)transferase, EC 2.5.1.-, 2.5.1.48, 4.2.99.9
   O-succinyl-L-homoserinate(1-) + hydrogen sulfide <-> homocysteine zwitterion + succinate(2-)  (intracellular)
   Genes: LIV_1655

22. O-acetyl-L-homoserine acetate-lyase (L-homocysteine forming), EC 2.5.1.49
   H(+) + thioredoxin + trioxidosulfanidosulfate(1-) + O-acetyl-L-homoserine zwitterion <-> homocysteine zwitterion + thioredoxin disulfide + acetate + HSO(3)(-)  (intracellular)
   Genes: LIV_1655 or LIV_0525

23. O3-acetyl-L-serine:hydrogen-sulfide 2-amino-2-carboxyethyltransferase, EC 2.5.1.47, 2.5.1.49, 2.5.1.65, 4.2.99.8
   acetate + L-cysteine zwitterion <-> O-acetyl-L-serine zwitterion + hydrogen sulfide  (intracellular)
   Genes: LIV_0193

24. L-Cysteine hydrogen-sulfide-lyase (deaminating; pyruvate-forming), EC 4.1.99.1, 4.4.1.1, 4.4.1.8
   H2O + L-cysteine zwitterion <-> H(+) + NH4(+) + pyruvate + hydrogen sulfide  (intracellular)
   Genes: LIV_1654 or LIV_2281

25. O-acetyl-L-homoserine:hydrogen sulfide S-(3-amino-3-carboxypropyl)transferase, EC 2.5.1.49, 4.2.99.10, 4.2.99.8
   O-acetyl-L-homoserine zwitterion + hydrogen sulfide <-> homocysteine zwitterion + acetate  (intracellular)
   Genes: LIV_0525 or LIV_1655

26. O-Acetyl-L-homoserine succinate-lyase (adding cysteine), EC 2.5.1.48, 2.5.1.49, 4.2.99.9
   H(+) + acetate + L-cystathionine dizwitterion <-> L-cysteine zwitterion + O-acetyl-L-homoserine zwitterion  (intracellular)
   Genes: LIV_1655

27. O-Succinyl-L-homoserine succinate-lyase (adding cysteine), EC 2.5.1.48, 4.2.99.9
   H(+) + succinate(2-) + L-cystathionine dizwitterion <-> L-cysteine zwitterion + O-succinyl-L-homoserinate(1-)  (intracellular)
   Genes: LIV_1655

28. O-Succinyl-L-homoserine succinate-lyase (deaminating; 2-oxobutanoate-forming), EC 2.5.1.48, 4.2.99.9
   H(+) + H2O + O-succinyl-L-homoserinate(1-) <-> 2 H(+) + NH4(+) + 2-oxobutanoate + succinate(2-)  (intracellular)
   Genes: LIV_1655

29. L-Cystine L-Cysteine-lyase (deaminating), EC 4.4.1.1, 4.4.1.8
   H2O + L-cystine zwitterion <-> NH4(+) + pyruvate + 3-disulfanyl-L-alanine zwitterion  (intracellular)
   Genes: LIV_1654 or LIV_2281

30. L-Methionine:oxygen oxidoreductase (deaminating), EC 1.4.3.2
   H2O + dioxygen + L-methionine zwitterion <-> NH4(+) + hydrogen peroxide + 4-methylthio-2-oxobutanoate  (intracellular)
   Genes: LIV_0263

31. 5-Methyltetrahydrofolate:L-homocysteine S-methyltransferase, EC 2.1.1.13, 2.1.1.14
   L-methionine zwitterion + (6S)-5,6,7,8-tetrahydrofolate <-> homocysteine zwitterion + 5-methyltetrahydrofolate(2-)  (intracellular)
   Genes: LIV_1653 or LIV_1656

32. Trimethylaminoacetate:L-homosysteine S-methyltransferase, EC 2.1.1.5
   homocysteine zwitterion + betaine <-> N,N-dimethylglycine zwitterion + L-methionine zwitterion  (intracellular)
   Genes: LIV_1653 or LIV_1656

Genes: LIV_1172, LIV_1395, LIV_1396, LIV_2457, LIV_0263, LIV_1450, LIV_1654, LIV_2281, LIV_1656, LIV_1653, LIV_1640, LIV_1241, LIV_1655, LIV_0193, LIV_0215, LIV_1788, LIV_1789, LIV_1877, LIV_0180, LIV_1490, LIV_1642, LIV_0524, LIV_0525